biotin-carboxyl carrier protein assembly

Organism: Citrus sinensis
Source: SweetorangeCyc enzyme list, placed on PMN pathways by enzyme name (computationally predicted pathway/genome database)

Reaction steps:
1. a [biotin carboxyl-carrier protein]-L-lysine + biotin + ATP => diphosphate + AMP + a [biotin carboxyl-carrier protein]-N6-biotinyl-L-lysine + H+ (EC 6.3.4.15; BIOTINLIG-RXN)
   enzyme: biotin-[acetyl-CoA-carboxylase] ligase, encoded by ORANGE1.1G017518M.G
2. 2 [biotin carboxyl-carrier protein]-N6-biotinyl-L-lysine => a [biotin carboxyl-carrier-protein dimer]-N6-biotinyl-L-lysine (RXN-7101; spontaneous)
3. a [biotin carboxyl-carrier-protein dimer]-N6-biotinyl-L-lysine + hydrogen carbonate + ATP => phosphate + a [carboxyl-carrier protein dimer]-N6-carboxybiotinyl-L-lysine + ADP + H+ (EC 6.3.4.14; BIOTIN-CARBOXYL-RXN)
   enzyme: biotin carboxylase, encoded by ORANGE1.1G009323M.G, ORANGE1.1G000086M.G
   follows step 4
4. acetyl-CoA + a [carboxyl-carrier protein dimer]-N6-carboxybiotinyl-L-lysine => malonyl-CoA + a [biotin carboxyl-carrier-protein dimer]-N6-biotinyl-L-lysine (EC 2.1.3.15; RXN0-5055)
   no enzyme is linked to this step in the database

Genes (3): ORANGE1.1G017518M.G, ORANGE1.1G009323M.G, ORANGE1.1G000086M.G

Identifier: PWY0-1264
Synonyms: BCCP assembly; [biotin-carboxyl carrier protein]
Pathway class: Generation of Precursor Metabolites and Energy
Linked pathways: acetyl-CoA -> pyruvate decarboxylation to acetyl CoA; malonyl-CoA -> fatty acid biosynthesis initiation I
Evidence in the reference record: experimental

Summary (from the reference record of this pathway):
General Background Biotin-dependent carboxylases constitute a group of enzymes with many common features in structure and mechanism. These enzymes have been identified in prokaryotic and eukaryotic organisms. Some members of this family include acetyl-CoA carboxylase, propionyl-CoA carboxylase, pyruvate decarboxylase and the Propionibacterium freudenreichii transcarboxylase [PMID 8366018]. These enzymes are involved in various metabolic reactions such as lipogenesis, gluconeogenesis, and amino acid metabolism. Another group of bioin-dependent enzymes are the decarboxylases mediating sodium transport [PMID 2896195] (for an example, see biotin-dependent malonate decarboxylase from Malonomonas rubra). The different biotin-dependent enzymes have different architectures in different organisms. For example, eukaryotic acetyl-CoA carboxylases contain three functional modules in one large polypeptide (biotin carboxylase/biotin-carboxyl-carrier protein/carboxyltransferase), eukaryotic propionyl-CoA-carboxylases and bifunctional acetyl/propionyl-CoA carboxylases of Mycobacteria are composed of a coupled biotin carboxylase/biotin-carboxyl-carrier protein polypeptide and separate carboxyltransferase proteins, while all the subunits of Escherichia coli acetyl-CoA carboxylase exist as single proteins [PMID 8102604, 7909542, 8772169]. About This Pathway The enzyme acetyl-CoA carboxylase is one of the key enzymes in the biosynthesis of fatty acids (see superpathway of fatty acid biosynthesis initiation (E. coli)). The Escherichia coli K-12 enzyme complex is composed of two catalytic units and one carrier protein, encoded by four different genes. The catalytic units are biotin carboxylase (BC), a homodimer encoded by the accC gene, and acetyl-CoA carboxylase (ACCT), an α2β2 tetramer, encoded by the accA and accD genes. The carrier protein is the biotin carboxyl carrier protein (BCCP), a homodimer encoded by the accB gene. The BCCP monomer is biotinylated by the enzyme biotin-[acetyl-CoA-carboxylase] ligase. Following dimerization of the biotinylated monomers, biotin carboxylase (BC) catalyzes the addition of CO2 to the carrier protein dimer, forming a carboxylated-biotinylated [BCCP dimer] (carboxy-BCCP). a carboxylated-biotinylated [BCCP dimer] in turn is the substrate for ACCT, which transfers the carboxy group to acetyl-CoA, resulting in the formation of malonyl-CoA and the regeneration of biotin carboxyl carrier protein (dimer). Both biotinylation and carboxylation of the carrier protein require ATP, while the last step, transfer of the carboxy group to acetyl-CoA, does not [PMID 15749055]. The pathway has been summarized by the EC reaction 6.4.1.2, as follows: ATP + acetyl-CoA + hydrogencarbonate → malonyl-CoA + ADP + phosphate + H+
